AGORA2 Paeniclostridium sordellii R32462: Starch and sucrose metabolism
Organism: Paeniclostridium sordellii R32462
4 reactions and 5 genes.
Reactions are grouped by the subsystem they have in other AGORA2 strains.

1. glycogen synthase (ADPGlc) (GLCS1), EC 2.4.1.21
   ADP alpha-D-glucoside(2-) → ADP + Glycogen + H+  (cytoplasm)
   Genes: Paeniclostridium_sordellii_R32462__.RAST.CDS.3086

2. glycogen phosphorylase (GLCP)
   Glycogen + phosphate → D-Glucose 1-phosphate  (cytoplasm)
   Genes: Paeniclostridium_sordellii_R32462__.RAST.CDS.3085

3. Alpha-Glucosidase (MALT), EC 3.2.1.20
   H2O + Maltose → 2 D-glucose  (cytoplasm)
   Genes: Paeniclostridium_sordellii_R32462__.RAST.CDS.1477

4. maltose O-acetyltransferase (MALTATr), EC 2.3.1.79
   Acetyl-CoA + Maltose ⇌ Acetyl-maltose + CoA  (cytoplasm)
   Genes: Paeniclostridium_sordellii_R32462__.RAST.CDS.1563 or Paeniclostridium_sordellii_R32462__.RAST.CDS.1476

Genes: Paeniclostridium_sordellii_R32462__.RAST.CDS.3085, Paeniclostridium_sordellii_R32462__.RAST.CDS.3086, Paeniclostridium_sordellii_R32462__.RAST.CDS.1477, Paeniclostridium_sordellii_R32462__.RAST.CDS.1563, Paeniclostridium_sordellii_R32462__.RAST.CDS.1476